Organism: Brassica oleracea
Source: MapMan bin assignment (PLAZA 5.0)

Genes assigned to this bin (4):
BolC1t04372H, BolC6t35666H, BolC3t17368H, BolC5t33176H

MapMan bin: Protein translocation > mitochondrion > outer mitochondrion membrane TOM translocation system > component Tom40
Identifier: 23.2.1.6
Parent bin: Protein translocation > mitochondrion > outer mitochondrion membrane TOM translocation system
